Organism: Mus musculus (translated from human by orthology)
Evidence: text mining, prediction, high-throughput screens or automatic expansion of pathway diagrams; not curated as such by hand

Text-mined or predicted regulation:
Prdm14 (PR domain zinc finger protein 14) regulates transcription of [this gene product] [PAZAR, DoRothEA confidence D; PMID 20953172]
Transcription factors without a cited paper, each regulates transcription of [this gene product]: Ctcf, Esr1, Foxa1, Gata3 [PAZAR, DoRothEA confidence D]; Ebf1 [ENCODE-proximal]; Hnf4a, Onecut1, Smad4, Zzz3 [ReMap, DoRothEA confidence D]

Target: Slc1a1
Identifier: P51906
Protein name: Excitatory amino acid transporter 3